# Biosynthesis of various plant secondary metabolites - Roseovarius mucosus
KEGG pathway rmm00999
Organism: Roseovarius mucosus (Prokaryotes > Bacteria > Alphaproteobacteria > Roseovarius)
Projected from a reference pathway through KEGG orthologs, so not all of it need apply to this organism.
Only part of this genome's gene assignments is listed here.
Class: Metabolism > Biosynthesis of other secondary metabolites

Reactions:
L-Methionine => S-Adenosyl-L-methionine. Orthophosphate + Diphosphate + S-Adenosyl-L-methionine <=> ATP + L-Methionine + H2O (R00177, EC 2.5.1.6). Catalysed by S-adenosylmethionine synthetase: metK (ROSMUCSMR3_00926).
3-Dehydroshikimate => 3,5-Dehydroshikimate. 3-Dehydroshikimate + NADP+ <=> 3,5-Dehydroshikimate + NADPH + H+ (R12885, EC 1.1.1.25). Catalysed by shikimate dehydrogenase: aroE (ROSMUCSMR3_02063).
